# Glycerolipid metabolism - Neobacillus cucumis
KEGG pathway ncm00561
Organism: Neobacillus cucumis (Prokaryotes > Bacteria > Bacilli > Neobacillus)
Projected from a reference pathway through KEGG orthologs, so not all of it need apply to this organism.
Only part of this genome's gene assignments is listed here.
Class: Metabolism > Lipid metabolism

Reactions:
  1-Acyl-sn-glycerol 3-phosphate => Phosphatidate. Phosphatidate + CoA <=> 1-Acyl-sn-glycerol 3-phosphate + Acyl-CoA (R02241, EC 2.3.1.51). Catalysed by 1-acyl-sn-glycerol-3-phosphate acyltransferase: QNK12_22155.
  Glycerol => sn-Glycerol 3-phosphate. ATP + Glycerol <=> ADP + sn-Glycerol 3-phosphate (R00847, EC 2.7.1.30). Catalysed by glycerol kinase: glpK (QNK12_08110).
  Acyl phosphate + sn-Glycerol 3-phosphate => 1-Acyl-sn-glycerol 3-phosphate. Acyl phosphate + sn-Glycerol 3-phosphate <=> 1-Acyl-sn-glycerol 3-phosphate + Orthophosphate (R12241, EC 2.3.1.275). Catalysed by acyl phosphate:glycerol-3-phosphate acyltransferase: plsY (QNK12_01835), plsY (QNK12_17010).
  1,2-Diacyl-sn-glycerol => Phosphatidate. ATP + 1,2-Diacyl-sn-glycerol <=> ADP + Phosphatidate (R02240, EC 2.7.1.107). Catalysed by diacylglycerol kinase (ATP): QNK12_01840.
  1,2-Diacyl-sn-glycerol => 3-D-Glucosyl-1,2-diacylglycerol. UDP-glucose + 1,2-Diacyl-sn-glycerol <=> UDP + 3-D-Glucosyl-1,2-diacylglycerol (R02689, EC 2.4.1.315). Catalysed by processive 1,2-diacylglycerol beta-glucosyltransferase: QNK12_13480.
  3-D-Glucosyl-1,2-diacylglycerol => Diglucosyldiacylglycerol. 3-D-Glucosyl-1,2-diacylglycerol + UDP-glucose <=> Diglucosyldiacylglycerol + UDP (R04377, EC 2.4.1.315). Catalysed by processive 1,2-diacylglycerol beta-glucosyltransferase: QNK12_13480.
  Diglucosyldiacylglycerol => Glycerophosphoglycoglycerolipid. Phosphatidylglycerol + Diglucosyldiacylglycerol <=> 1,2-Diacyl-sn-glycerol + Glycerophosphoglycoglycerolipid (R05081, EC 2.7.8.20). Catalysed by lipoteichoic acid synthase: QNK12_02250, QNK12_15600, QNK12_20795.
  Digalactosyl-diacylglycerol => 1,2-Diacyl-3-beta-D-galactosyl-sn-glycerol. Digalactosyl-diacylglycerol + H2O <=> 1,2-Diacyl-3-beta-D-galactosyl-sn-glycerol + D-Galactose (R04470, EC 3.2.1.22). Catalysed by alpha-galactosidase: QNK12_01965, QNK12_02095.
  alpha-Kojibiosyldiacylglycerol => Glycerophosphoglycoglycerolipid. Phosphatidylglycerol + alpha-Kojibiosyldiacylglycerol <=> 1,2-Diacyl-sn-glycerol + Glycerophosphoglycoglycerolipid (R10849, EC 2.7.8.20). Catalysed by lipoteichoic acid synthase: QNK12_02250, QNK12_15600, QNK12_20795.
  D-Glyceraldehyde <=> D-Glycerate. D-Glyceraldehyde + NAD+ + H2O <=> D-Glycerate + NADH + H+ (R01752, EC 1.2.1.3). Catalysed by aldehyde dehydrogenase (NAD+): QNK12_02690, QNK12_10450, QNK12_10825, QNK12_17225, QNK12_25920.
  D-Glycerate => 2-Phospho-D-glycerate. D-Glycerate + ATP <=> 2-Phospho-D-glycerate + ADP (R08572, EC 2.7.1.165). Catalysed by glycerate 2-kinase: QNK12_10645.
  Glycerol <=> D-Glyceraldehyde. Glycerol + NADP+ <=> D-Glyceraldehyde + NADPH + H+ (R01041, EC 1.1.1.2). Catalysed by alcohol dehydrogenase (NADP+): QNK12_19555.
  3-Hydroxypropanal => Propane-1,3-diol. Propane-1,3-diol + NAD+ <=> 3-Hydroxypropanal + NADH + H+ (R03119, EC 1.1.1.202). Catalysed by 1,3-propanediol dehydrogenase: QNK12_18340.
  Acyl-[acyl-carrier protein] => Acyl phosphate. Acyl-[acyl-carrier protein] + Orthophosphate <=> Acyl phosphate + Acyl-carrier protein (R12240, EC 2.3.1.274). Catalysed by phosphate acyltransferase: plsX (QNK12_08925).
